Organism: Haladaptatus paucihalophilus DX253. Proteins placed by automatic annotation (unreviewed entries).

Sub-pathway: UMP from uracil
Step 1 of 1: uracil phosphoribosyltransferase (EC 2.4.2.9). Genes: upp (SAMN05444342_3811, E7QNT2)
  UMP + diphosphate = 5-phospho-alpha-D-ribose 1-diphosphate + uracil [RHEA:13017]

Sub-pathway: UMP from uridine
Step 1 of 1: uridine/cytidine kinase (EC 2.7.1.48). Genes: udk (SAMN05444342_1260, E7QQ06)
  uridine + ATP = UMP + ADP + H(+) [RHEA:16825]
  cytidine + ATP = CMP + ADP + H(+) [RHEA:24674]

Pathway: UMP biosynthesis via salvage pathway (pyrimidine metabolism) in Haladaptatus paucihalophilus DX253.
